Organism: Chara braunii
Source: MapMan bin assignment (PLAZA 5.0)

Genes assigned to this bin (1):
- CBR_g2849

MapMan bin: Polyamine metabolism > putrescine biosynthesis > plastidial/nuclear pathway > N-carbamoylputrescine amidohydrolase
Identifier: 8.1.1.3
Parent bin: Polyamine metabolism > putrescine biosynthesis > plastidial/nuclear pathway
